L-arginine biosynthesis in Candidatus Methylospira mobilis

Class: Amino-acid biosynthesis. Proteins placed by automatic annotation (unreviewed entries).

Sub-pathway: N(2)-acetyl-L-ornithine from L-glutamate
Step 1 of 4: amino-acid N-acetyltransferase (EC 2.3.1.1). Genes: argA (F6R98_09735, A0A5Q0BL59)
  L-glutamate + acetyl-CoA = N-acetyl-L-glutamate + CoA + H(+) [RHEA:24292]
Step 1 of 4: amino-acid N-acetyltransferase (EC 2.3.1.1); glutamate N-acetyltransferase (EC 2.3.1.35). Genes: argJ (F6R98_04895, A0A5Q0BDW8)
  L-glutamate + acetyl-CoA = N-acetyl-L-glutamate + CoA + H(+) [RHEA:24292]
  N(2)-acetyl-L-ornithine + L-glutamate = N-acetyl-L-glutamate + L-ornithine [RHEA:15349]
Step 2 of 4: acetylglutamate kinase (EC 2.7.2.8). Genes: argB (F6R98_15425, A0A5Q0BP41)
  N-acetyl-L-glutamate + ATP = N-acetyl-L-glutamyl 5-phosphate + ADP [RHEA:14629]
Step 3 of 4: N-acetyl-gamma-glutamyl-phosphate reductase (EC 1.2.1.38). Genes: argC (F6R98_07665, A0A5Q0BL70)
  N-acetyl-L-glutamate 5-semialdehyde + phosphate + NADP(+) = N-acetyl-L-glutamyl 5-phosphate + NADPH + H(+) [RHEA:21588]
Step 4 of 4: acetylornithine transaminase (EC 2.6.1.11). Genes: argD (F6R98_13015, A0A5Q0BHX6)
  N(2)-acetyl-L-ornithine + 2-oxoglutarate = N-acetyl-L-glutamate 5-semialdehyde + L-glutamate [RHEA:18049]

Sub-pathway: carbamoyl phosphate from bicarbonate
Step 1 of 1: carbamoyl-phosphate synthase (glutamine-hydrolyzing) (EC 6.3.5.5). Genes: carA (F6R98_10120, A0A5Q0BSJ4)
  hydrogencarbonate + L-glutamine + 2 ATP + H2O = carbamoyl phosphate + L-glutamate + 2 ADP + phosphate + 2 H(+) [RHEA:18633]
  L-glutamine + H2O = L-glutamate + NH4(+) [RHEA:15889]
Step 1 of 1: carbamoyl-phosphate synthase (glutamine-hydrolyzing) (EC 6.3.5.5); carbamoyl-phosphate synthase (ammonia) (EC 6.3.4.16). Genes: carB (F6R98_10115, A0A5Q0BL53)
  hydrogencarbonate + L-glutamine + 2 ATP + H2O = carbamoyl phosphate + L-glutamate + 2 ADP + phosphate + 2 H(+) [RHEA:18633]
  hydrogencarbonate + NH4(+) + 2 ATP = carbamoyl phosphate + 2 ADP + phosphate + 2 H(+) [RHEA:18029]

Sub-pathway: L-arginine from L-ornithine and carbamoyl phosphate
Step 2 of 3: argininosuccinate synthase (EC 6.3.4.5). Genes: argG (F6R98_18730, A0A5Q0BQR4)
  L-citrulline + L-aspartate + ATP = 2-(N(omega)-L-arginino)succinate + AMP + diphosphate + H(+) [RHEA:10932]
Step 3 of 3: argininosuccinate lyase (EC 4.3.2.1). Genes: argH (F6R98_19065, A0A5Q0BLI8)
  2-(N(omega)-L-arginino)succinate = fumarate + L-arginine [RHEA:24020]
